Organism: Cenchrus purpureus
Source: MapMan bin assignment (PLAZA 5.0)

Genes assigned to this bin (3):
- GWHGAORA012726
- GWHGAORA012727
- GWHGAORA036113

MapMan bin: RNA biosynthesis > RNA polymerase III-dependent transcription > TFIIIc transcription factor complex > component TFC4/Tau131
Identifier: 15.4.4.4
Parent bin: RNA biosynthesis > RNA polymerase III-dependent transcription > TFIIIc transcription factor complex
